# PH01001786G0250 targets

Organism: Phyllostachys heterocycla
Source: PlantRegMap
Method: promoter motif matches that lie in conserved elements or pass the FunTFBS conservation filter

Targets with a functional binding site (FunTFBS) (24):
PH01001631G0150, PH01005323G0100, PH01000450G0540, PH01001394G0300, PH01001300G0520, PH01001871G0210, PH01003624G0140, PH01000962G0400, PH01002772G0250, PH01000817G0110, PH01000707G0710, PH01000161G0800, PH01000056G0340, PH01000211G0140, PH01002271G0140, PH01004956G0070, PH01001806G0360, PH01003849G0070, PH01005265G0030, PH01002324G0300, PH01000437G0910, PH01004642G0100, PH01000625G0750, PH01000268G0210

Targets with a motif in a conserved element (18):
PH01000007G2030, PH01000036G0640, PH01000036G0650, PH01000150G0150, PH01000163G1000, PH01000191G0980, PH01000320G0980, PH01000401G0830, PH01000461G0070, PH01000487G0610, PH01000621G0330, PH01000933G0470, PH01000952G0050, PH01001016G0480, PH01001052G0490, PH01001363G0570, PH01003383G0050, PH01004849G0100
